Sulfur relay system - Cervus canadensis (wapiti)
KEGG pathway ccad04122
Organism: Cervus canadensis (wapiti) (Eukaryotes > Animals > Mammals > Artiodactyla)
Projected from a reference pathway through KEGG orthologs, so not all of it need apply to this organism.
Class: Genetic Information Processing > Folding, sorting and degradation

Interactions and regulation (reference wiring, genes placed by orthology):
* Key: -> activation, -| inhibition, => induced expression, =| repressed expression, --- binding, -+- dissociation, ..> indirect effect, -/- lost interaction, ... state change.
* NFS1 -> TST/MPST
* TST/MPST -> MOCS3
* 122421547 [CTU1]/122420650 [CTU1] -> CTU2
* NFS1 -> MOCS3
* URM1 -> MOCS3
* MOCS2 --- MOCS3; 122422181 [MOCS2A]

Genes:
* NFS1 (122448965): cysteine desulfurase, mitochondrial isoform X1 [K04487; EC 2.8.1.7]
* TST (122423464): thiosulfate sulfurtransferase [K01011; EC 2.8.1.1, 2.8.1.2]
* MPST (122423463): 3-mercaptopyruvate sulfurtransferase isoform X1 [K01011; EC 2.8.1.1, 2.8.1.2]
* URM1 (122442219): ubiquitin-related modifier 1 isoform X1 [K12161]
* MOCS3 (122448505): adenylyltransferase and sulfurtransferase MOCS3 [K11996; EC 2.7.7.80, 2.8.1.11]
* 122421547: cytoplasmic tRNA 2-thiolation protein 1 [K14168; EC 2.7.7.-]
* 122420650: cytoplasmic tRNA 2-thiolation protein 1-like [K14168; EC 2.7.7.-]
* CTU2 (122420268): cytoplasmic tRNA 2-thiolation protein 2 [K14169]
* 122422181: molybdopterin synthase sulfur carrier subunit [K21232]
* MOCS2 (122454232): molybdopterin synthase catalytic subunit [K03635; EC 2.8.1.12]
